Pyruvate oxidation in Geosporobacter ferrireducens IRF9

Genome GCF_001750685.1 (Clostridia); 8 of 10 orthologous groups present.

- AcoB, Pyruvate/2-oxoglutarate/acetoin dehydrogenase complex, dehydrogenase (E1) component, beta subunit (COG0022; EC 1.2.4.1): Gferi_RS16640 (WP_069978453.1, 327 aa), Gferi_RS17220 (WP_272481978.1, 332 aa), Gferi_RS24895 (WP_069980811.1, 330 aa)
  N(6)-[(R)-lipoyl]-L-lysyl-[protein] + pyruvate + H(+) = N(6)-[(R)-S(8)-acetyldihydrolipoyl]-L-lysyl-[protein] + CO2
- AceF, Pyruvate/2-oxoglutarate dehydrogenase complex, dihydrolipoamide acyltransferase (E2) component (COG0508; EC 2.3.1.12): Gferi_RS16645 (WP_069978456.1, 425 aa), Gferi_RS17225 (WP_069978648.1, 442 aa), Gferi_RS24905 (WP_069980813.1, 435 aa), Gferi_RS27150 (WP_069981219.1, 86 aa)
  N(6)-[(R)-dihydrolipoyl]-L-lysyl-[protein] + acetyl-CoA = N(6)-[(R)-S(8)-acetyldihydrolipoyl]-L-lysyl-[protein] + CoA
- PorA, Pyruvate:ferredoxin oxidoreductase or related 2-oxoacid:ferredoxin oxidoreductase, alpha subunit (COG0674; EC 1.2.7.1): Gferi_RS00070 (WP_069973666.1, 380 aa), Gferi_RS09095 (WP_069975731.1, 578 aa), Gferi_RS12280 (WP_069976924.1, 393 aa), Gferi_RS13140 (WP_069977171.1, 1174 aa), Gferi_RS18835 (WP_069979188.1, 353 aa), Gferi_RS25530 (WP_069980926.1, 1173 aa)
  2 oxidized [2Fe-2S]-[ferredoxin] + pyruvate + CoA = 2 reduced [2Fe-2S]-[ferredoxin] + acetyl-CoA + CO2 + H(+)
- PorB, Pyruvate:ferredoxin oxidoreductase or related 2-oxoacid:ferredoxin oxidoreductase, beta subunit (COG1013; EC 1.2.7.1): Gferi_RS00065 (WP_069973665.1, 273 aa), Gferi_RS09100 (WP_069975733.1, 286 aa), Gferi_RS12275 (WP_069976921.1, 311 aa), Gferi_RS13140 (WP_069977171.1, 1174 aa), Gferi_RS18840 (WP_069979189.1, 248 aa), Gferi_RS25530 (WP_069980926.1, 1173 aa)
  2 oxidized [2Fe-2S]-[ferredoxin] + pyruvate + CoA = 2 reduced [2Fe-2S]-[ferredoxin] + acetyl-CoA + CO2 + H(+)
- PorG, Pyruvate:ferredoxin oxidoreductase or related 2-oxoacid:ferredoxin oxidoreductase, gamma subunit (COG1014; EC 1.2.7.1): Gferi_RS00060 (WP_069973664.1, 179 aa), Gferi_RS03960 (WP_069974354.1, 192 aa), Gferi_RS09095 (WP_069975731.1, 578 aa), Gferi_RS12290 (WP_069976928.1, 192 aa), Gferi_RS13140 (WP_069977171.1, 1174 aa), Gferi_RS18845 (WP_069979191.1, 180 aa), Gferi_RS25530 (WP_069980926.1, 1173 aa)
  2 oxidized [2Fe-2S]-[ferredoxin] + pyruvate + CoA = 2 reduced [2Fe-2S]-[ferredoxin] + acetyl-CoA + CO2 + H(+)
- AcoA, TPP-dependent pyruvate or acetoin dehydrogenase subunit alpha (COG1071; EC 1.2.4.1): Gferi_RS16635 (WP_069978452.1, 362 aa), Gferi_RS17215 (WP_069978646.1, 318 aa), Gferi_RS24890 (WP_069981600.1, 318 aa)
  N(6)-[(R)-lipoyl]-L-lysyl-[protein] + pyruvate + H(+) = N(6)-[(R)-S(8)-acetyldihydrolipoyl]-L-lysyl-[protein] + CO2
- PorD, Pyruvate:ferredoxin oxidoreductase or related 2-oxoacid:ferredoxin oxidoreductase, delta subunit (COG1144; EC 1.2.7.1): Gferi_RS12285 (WP_069976926.1, 102 aa), Gferi_RS13140 (WP_069977171.1, 1174 aa), Gferi_RS25530 (WP_069980926.1, 1173 aa)
  2 oxidized [2Fe-2S]-[ferredoxin] + pyruvate + CoA = 2 reduced [2Fe-2S]-[ferredoxin] + acetyl-CoA + CO2 + H(+)
- PflD, Pyruvate-formate lyase (COG1882; EC 2.3.1.54): Gferi_RS04505 (WP_249762094.1, 763 aa), Gferi_RS09565 (WP_069975884.1, 796 aa), Gferi_RS09575 (WP_069975886.1, 796 aa), Gferi_RS09655 (WP_069975913.1, 800 aa), Gferi_RS16245 (WP_069978319.1, 786 aa), Gferi_RS19280 (WP_069979368.1, 789 aa), Gferi_RS23260 (WP_269466099.1, 742 aa)
  formate + acetyl-CoA = pyruvate + CoA
Not found in this genome: AceE (COG2609), PDC1 (COG3961)
